A KEGG organism pathway
Organism: Luteimonas granuli (Prokaryotes > Bacteria > other Gammaproteobacteria > Luteimonas)
Projected from a reference pathway through KEGG orthologs, so not all of it need apply to this organism.
Only part of this genome's gene assignments is listed here.

Genes:
  rpoA (FPZ22_10850): DNA-directed RNA polymerase subunit alpha [K03040; EC 2.7.7.6]
  rpoB (FPZ22_10695): DNA-directed RNA polymerase subunit beta [K03043; EC 2.7.7.6]
  rpoC (FPZ22_10700): DNA-directed RNA polymerase subunit beta' [K03046; EC 2.7.7.6]
  rpoZ (FPZ22_09410): DNA-directed RNA polymerase subunit omega [K03060; EC 2.7.7.6]

This pathway is RNA polymerase - Luteimonas granuli.
KEGG pathway lug03020
Class: Genetic Information Processing > Transcription
